Glycolysis in Salsuginibacillus halophilus

Class: Carbohydrate degradation. Proteins placed by automatic annotation (unreviewed entries).

Sub-pathway: D-glyceraldehyde 3-phosphate and glycerone phosphate from D-glucose
Step 2 of 4: glucose-6-phosphate isomerase (EC 5.3.1.9). Genes: pgi (B0H94_10897, A0A2P8HE38)
  alpha-D-glucose 6-phosphate = beta-D-fructose 6-phosphate [RHEA:11816]
Step 3 of 4: 6-phosphofructokinase (EC 2.7.1.11). Genes: pfkA (B0H94_109138, A0A2P8HCX1)
  beta-D-fructose 6-phosphate + ATP = beta-D-fructose 1,6-bisphosphate + ADP + H(+) [RHEA:16109]

Sub-pathway: D-glyceraldehyde 3-phosphate from glycerone phosphate
Step 1 of 1: triose-phosphate isomerase (EC 5.3.1.1). Genes: tpiA (B0H94_105138, A0A2P8HL87)
  D-glyceraldehyde 3-phosphate = dihydroxyacetone phosphate [RHEA:18585]

Sub-pathway: pyruvate from D-glyceraldehyde 3-phosphate
Step 2 of 5: phosphoglycerate kinase (EC 2.7.2.3). Genes: pgk (B0H94_105137, A0A2P8HL88)
  (2R)-3-phosphoglycerate + ATP = (2R)-3-phospho-glyceroyl phosphate + ADP [RHEA:14801]
Step 3 of 5: phosphoglycerate mutase (2,3-diphosphoglycerate-dependent) (EC 5.4.2.11); phosphoglycerate mutase (2,3-diphosphoglycerate-independent) (EC 5.4.2.12). Genes: gpmI (B0H94_105139, A0A2P8HLA5)
  (2R)-2-phosphoglycerate = (2R)-3-phosphoglycerate [RHEA:15901]
Step 4 of 5: phosphopyruvate hydratase (EC 4.2.1.11). Genes: eno (B0H94_105140, A0A2P8HL89)
  (2R)-2-phosphoglycerate = phosphoenolpyruvate + H2O [RHEA:10164]
Step 5 of 5: pyruvate kinase (EC 2.7.1.40). Genes: B0H94_109137 (A0A2P8HCW6)
  pyruvate + ATP = phosphoenolpyruvate + ADP + H(+) [RHEA:18157]

Not placed at a step:
Other members. Genes: B0H94_10538 (A0A2P8HKY5)
